Fatty acid biosynthesis in Hylia prasina

Class: Lipid metabolism. Proteins placed by automatic annotation (unreviewed entries).

Member: 3-hydroxyacyl-[acyl-carrier-protein] dehydratase (EC 4.2.1.59); 3-oxoacyl-[acyl-carrier-protein] reductase (EC 1.1.1.100); beta-ketoacyl-[acyl-carrier-protein] synthase I (EC 2.3.1.41); [acyl-carrier-protein] S-malonyltransferase (EC 2.3.1.39); enoyl-[acyl-carrier-protein] reductase (NADPH, Re-specific) (EC 1.3.1.39); enoyl-[acyl-carrier-protein] reductase (EC 1.3.1.104); oleoyl-[acyl-carrier-protein] hydrolase (EC 3.1.2.14); [acyl-carrier-protein] S-acetyltransferase (EC 2.3.1.38). Genes: Fasn (HYLPRA_R14702, A0A7K5W8S8)
  a (3R)-hydroxyacyl-[ACP] = a (2E)-enoyl-[ACP] + H2O [RHEA:13097]
  (3R)-hydroxydecanoyl-[ACP] = (2E)-decenoyl-[ACP] + H2O [RHEA:41860]
  a (3R)-hydroxyacyl-[ACP] + NADP(+) = a 3-oxoacyl-[ACP] + NADPH + H(+) [RHEA:17397]
  a fatty acyl-[ACP] + malonyl-[ACP] + H(+) = a 3-oxoacyl-[ACP] + holo-[ACP] + CO2 [RHEA:22836]
  holo-[ACP] + malonyl-CoA = malonyl-[ACP] + CoA [RHEA:41792]
  hexanoyl-[ACP] + malonyl-[ACP] + H(+) = 3-oxooctanoyl-[ACP] + holo-[ACP] + CO2 [RHEA:41836]
  decanoyl-[ACP] + malonyl-[ACP] + H(+) = 3-oxododecanoyl-[ACP] + holo-[ACP] + CO2 [RHEA:41868]
  dodecanoyl-[ACP] + malonyl-[ACP] + H(+) = 3-oxotetradecanoyl-[ACP] + holo-[ACP] + CO2 [RHEA:41884]
  tetradecanoyl-[ACP] + malonyl-[ACP] + H(+) = 3-oxohexadecanoyl-[ACP] + holo-[ACP] + CO2 [RHEA:41900]
  octanoyl-[ACP] + malonyl-[ACP] + H(+) = 3-oxodecanoyl-[ACP] + holo-[ACP] + CO2 [RHEA:41852]
  butanoyl-[ACP] + malonyl-[ACP] + H(+) = 3-oxohexanoyl-[ACP] + holo-[ACP] + CO2 [RHEA:41820]
  a 2,3-saturated acyl-[ACP] + NADP(+) = a (2E)-enoyl-[ACP] + NADPH + H(+) [RHEA:22564]
  (3R)-hydroxyhexadecanoyl-[ACP] = (2E)-hexadecenoyl-[ACP] + H2O [RHEA:41908]
  3-oxohexanoyl-[ACP] + NADPH + H(+) = (3R)-hydroxyhexanoyl-[ACP] + NADP(+) [RHEA:41824]
  hexadecanoyl-[ACP] + malonyl-[ACP] + H(+) = 3-oxooctadecanoyl-[ACP] + holo-[ACP] + CO2 [RHEA:41916]
  (3R)-hydroxyoctanoyl-[ACP] = (2E)-octenoyl-[ACP] + H2O [RHEA:41844]
  (3R)-hydroxybutanoyl-[ACP] = (2E)-butenoyl-[ACP] + H2O [RHEA:41808]
  3-oxohexadecanoyl-[ACP] + NADPH + H(+) = (3R)-hydroxyhexadecanoyl-[ACP] + NADP(+) [RHEA:41904]
  (3R)-hydroxydodecanoyl-[ACP] = (2E)-dodecenoyl-[ACP] + H2O [RHEA:41876]
  (3R)-hydroxyhexanoyl-[ACP] = (2E)-hexenoyl-[ACP] + H2O [RHEA:41828]
  3-oxodecanoyl-[ACP] + NADPH + H(+) = (3R)-hydroxydecanoyl-[ACP] + NADP(+) [RHEA:41856]
  3-oxooctanoyl-[ACP] + NADPH + H(+) = (3R)-hydroxyoctanoyl-[ACP] + NADP(+) [RHEA:41840]
  (3R)-hydroxytetradecanoyl-[ACP] = (2E)-tetradecenoyl-[ACP] + H2O [RHEA:41892]
  3-oxobutanoyl-[ACP] + NADPH + H(+) = (3R)-hydroxybutanoyl-[ACP] + NADP(+) [RHEA:41804]
  (2E)-butenoyl-[ACP] + NADPH + H(+) = butanoyl-[ACP] + NADP(+) [RHEA:41812]
  tetradecanoyl-[ACP] + H2O = tetradecanoate + holo-[ACP] + H(+) [RHEA:30123]
  holo-[ACP] + acetyl-CoA = acetyl-[ACP] + CoA [RHEA:41788]
  hexadecanoyl-[ACP] + H2O = hexadecanoate + holo-[ACP] + H(+) [RHEA:41932]
  3-oxooctadecanoyl-[ACP] + NADPH + H(+) = (3R)-hydroxyoctadecanoyl-[ACP] + NADP(+) [RHEA:41920]
  (2E)-hexenoyl-[ACP] + NADPH + H(+) = hexanoyl-[ACP] + NADP(+) [RHEA:41832]
  (2E)-hexadecenoyl-[ACP] + NADPH + H(+) = hexadecanoyl-[ACP] + NADP(+) [RHEA:41912]
  (2E)-octadecenoyl-[ACP] + NADPH + H(+) = octadecanoyl-[ACP] + NADP(+) [RHEA:41928]
  (2E)-decenoyl-[ACP] + NADPH + H(+) = decanoyl-[ACP] + NADP(+) [RHEA:41864]
  (2E)-dodecenoyl-[ACP] + NADPH + H(+) = dodecanoyl-[ACP] + NADP(+) [RHEA:41880]
  (2E)-tetradecenoyl-[ACP] + NADPH + H(+) = tetradecanoyl-[ACP] + NADP(+) [RHEA:41896]
  acetyl-[ACP] + malonyl-[ACP] + H(+) = 3-oxobutanoyl-[ACP] + holo-[ACP] + CO2 [RHEA:41800]
  3-oxotetradecanoyl-[ACP] + NADPH + H(+) = (3R)-hydroxytetradecanoyl-[ACP] + NADP(+) [RHEA:41888]
  3-oxododecanoyl-[ACP] + NADPH + H(+) = (3R)-hydroxydodecanoyl-[ACP] + NADP(+) [RHEA:41872]
  (2E)-octenoyl-[ACP] + NADPH + H(+) = octanoyl-[ACP] + NADP(+) [RHEA:41848]
  (3R)-hydroxyoctadecanoyl-[ACP] = (2E)-octadecenoyl-[ACP] + H2O [RHEA:41924]
Member: [acyl-carrier-protein] S-malonyltransferase (EC 2.3.1.39). Genes: Mcat (HYLPRA_R11003, A0A7K5WZB2)
  holo-[ACP] + malonyl-CoA = malonyl-[ACP] + CoA [RHEA:41792]
Member: very-long-chain (3R)-3-hydroxyacyl-CoA dehydratase (EC 4.2.1.134). Genes: Hacd2 (HYLPRA_R00588, A0A7K5VVG1), Hacd1 (HYLPRA_R07051, A0A7K5W1I9), Hacd4 (HYLPRA_R02185, A0A7K5W4A5), Hacd3 (HYLPRA_R10315, A0A7K5W9G4)
  a very-long-chain (3R)-3-hydroxyacyl-CoA = a very-long-chain (2E)-enoyl-CoA + H2O [RHEA:45812]
  (3R)-hydroxyhexadecanoyl-CoA = (2E)-hexadecenoyl-CoA + H2O [RHEA:39159]
